Lysine metabolism in Thermovibrio ammonificans HB 1
Subsystem of EMBL GEMs Thermovibrio ammonificans HB 1, a genome-scale metabolic model of Thermovibrio ammonificans HB 1. It holds 6 reactions and 3 genes.
The model file names no subsystems; reactions are grouped by the subsystem or pathway that their identifiers have in BiGG, VMH, KEGG or MetaCyc, so a group may be only a fragment of its pathway.

1. Lysine oxygenase (LYSMO), EC 1.13.12.2
   L-Lysine + O2 → CO2 + H+ + H2O + 5-Aminopentanamide  (cytosol)

2. APENTAMAH, EC 3.5.1.30
   H2O + 5-Aminopentanamide → 5-Aminopentanoate + Ammonia  (cytosol)

3. 5-aminopentanoate:2-oxoglutarate aminotransferase (APTNAT), EC 2.6.1.48
   2-Oxoglutarate + 5-Aminopentanoate ⇌ L-Glutamate + 5-Oxopentanoate  (cytosol)

4. Glutarate-semialdehyde:NAD+ oxidoreductase (OXPTNDH), EC 1.2.1.20
   H2O + NAD+ + 5-Oxopentanoate → 2 H+ + NADH + Glutarate  (cytosol)
   Genes: WP_013537247.1 or WP_013538253.1

5. Glutaryl-CoA synthetase (GLCOAS), EC 6.2.1.6
   ATP + CoA + Glutarate → ADP + Phosphate + Glutaryl-CoA  (cytosol)
   Genes: WP_013538158.1

6. Glutaryl-CoA dehydrogenase (citosol) (GLUTCOADHc), EC 1.3.99.7
   FAD + H+ + Glutaryl-CoA → Crotonoyl-CoA + CO2 + FADH2  (cytosol)